# SMARCAL1
Organism: Homo sapiens
Evidence: text mining, prediction, high-throughput screens or automatic expansion of pathway diagrams; not curated as such by hand
Identifier: Q9NZC9
Protein name: SNF2 related chromatin remodeling annealing helicase 1

Text-mined or predicted regulation:
Transcription factors without a cited paper, each regulates transcription of SMARCAL1: CEBPA, E2F1, ETS1, FOS, HNF4A, SPI1, STAT1, TAL1, TFAP2C [PAZAR, DoRothEA confidence D]; CTCF [ARACNe-GTEx, PAZAR, DoRothEA confidence D]; SIX5 [ENCODE-proximal, ReMap, DoRothEA confidence D]; THAP11 [HOCOMOCO, ReMap, DoRothEA confidence C]